# Coenzyme metabolism > FMN/FAD biosynthesis > monofunctional GTP cyclohydrolase II (RibA)

Organism: Lolium perenne
Source: MapMan bin assignment (PLAZA 5.0)

Genes assigned to this bin (1):
- V3.Lp_chr1_0G15020

Identifier: 7.10.2
Parent bin: Coenzyme metabolism > FMN/FAD biosynthesis
